Lagging strand synthesis

Organism: Triticum turgidum
Source: Plant Reactome R-TTU-9675885

Inferred computationally, by protein orthology, from the curated rice pathway; names of forms and residue numbers follow that pathway's proteins.

Parent pathway: DNA strand Elongation

Steps in order:

Step 1. Formation of Okazaki fragments
Inputs: Processive complex
Outputs: Processive complex:Okazaki fragment
Compartment: nucleoplasm
Enzyme or catalyst: DNA polymerase delta tetramer, DNA-directed DNA polymerase activity (EC 2.7.7.7)
Where:
  Processive complex = complex of DNA polymerase delta tetramer, RNA primer:DNA primer:origin duplex:PCNA homotrimer
  DNA polymerase delta tetramer = complex of Homologues of POLD1, Homologues of POLD2, Homologues of POLD3, Homologues of POLD4
  Homologues of POLD1 = any of TRITD4Bv1G036180, TRITD4Av1G164450
  Homologues of POLD2 = any of TRITD4Bv1G183170, TRITD5Av1G236950
  Homologues of POLD3 = any of TRITD3Bv1G057210, TRITD3Av1G051610
  Homologues of POLD4 = any of TRITD5Av1G177230, TRITD5Bv1G166440
  RNA primer:DNA primer:origin duplex:PCNA homotrimer = complex of RNA primer:origin duplex:DNA primer, PCNA homotrimer
  RNA primer:origin duplex:DNA primer = complex of DNA primer, RNA primer:origin duplex:DNA polymerase alpha:primase complex
  RNA primer:origin duplex:DNA polymerase alpha:primase complex = complex of RNA primer, origin of replication, DNA polymerase alpha:primase
  DNA polymerase alpha:primase = complex of Homologues of POLA1, Homologues of POLA2, Homologues of POLA3, Ghost homologue of POLA4
  Homologues of POLA1 = any of TRITD3Bv1G213520, TRITD0Uv1G090310, TRITD3Av1G226790
  Homologues of POLA2 = any of TRITD7Bv1G190480, TRITD7Av1G241380
  Homologues of POLA3 = any of TRITD2Av1G169260, TRITD2Bv1G140780
  PCNA homotrimer = complex of 3 Homologues of PCNA
  Homologues of PCNA = any of TRITD2Av1G218340, TRITD6Av1G214910, TRITD2Bv1G181480, TRITD6Bv1G213370
  Processive complex:Okazaki fragment = complex of Processive complex, Okazaki fragment
Follows, from another pathway: Formation of Processive complex (in Leading strand synthesis)
Next: step 2

Step 2. Formation of Flap intermediate
Inputs: Processive complex:Okazaki fragment
Outputs: Processive complex:Okazaki fragment:Flap
Compartment: nucleoplasm
Where:
  Processive complex:Okazaki fragment:Flap = complex of Processive complex:Okazaki fragment, Flap
Next: step 3

Step 3. Binding of RPA to the Flap
Inputs: RPA-C + Processive complex:Okazaki fragment:Flap
Outputs: Processive complex:Okazaki fragment:Flap:RPA heterotrimer
Compartment: nucleoplasm
Where:
  RPA-C = complex of Ghost homologue of RPA3, Homologues of RPA1C, Homologues of RPA2C
  Homologues of RPA1C = any of TRITD1Bv1G007700, TRITD1Av1G042780, TRITD1Av1G006420, TRITD1Bv1G046960, TRITD1Av1G031620, TRITD1Bv1G040390
  Homologues of RPA2C = any of TRITD7Bv1G182330, TRITD7Av1G232930
  Processive complex:Okazaki fragment:Flap:RPA heterotrimer = complex of Processive complex:Okazaki fragment:Flap, RPA-C

Participating genes (27): TRITD0Uv1G090310, TRITD1Av1G006420, TRITD1Av1G031620, TRITD1Av1G042780, TRITD1Bv1G007700, TRITD1Bv1G040390, TRITD1Bv1G046960, TRITD2Av1G169260, TRITD2Av1G218340, TRITD2Bv1G140780, TRITD2Bv1G181480, TRITD3Av1G051610, TRITD3Av1G226790, TRITD3Bv1G057210, TRITD3Bv1G213520, TRITD4Av1G164450, TRITD4Bv1G036180, TRITD4Bv1G183170, TRITD5Av1G177230, TRITD5Av1G236950, TRITD5Bv1G166440, TRITD6Av1G214910, TRITD6Bv1G213370, TRITD7Av1G232930, TRITD7Av1G241380, TRITD7Bv1G182330, TRITD7Bv1G190480